# Nucleotide metabolism > pyrimidines > salvage pathway > uracil phosphoribosyltransferase (UPP)

Organism: Marchantia polymorpha
Source: MapMan bin assignment (MapMan store resource 538)

Genes assigned to this bin (1):
- mapoly0035s0109

Identifier: 6.2.2.2
Parent bin: Nucleotide metabolism > pyrimidines > salvage pathway
